Organism: Homo sapiens

Components:
1. RAB3B (Ras-related protein Rab-3B, UniProt P20337)
2. SSTR1 (Somatostatin receptor type 1, UniProt P30872)

hu.MAP: huMAP3_03738.1
Evidence: machine learning method evidence used in automatic assertion (ECO:0008004)

Complex: Predicted complex RAB3B-SSTR1
Complex Portal accession: CPX-18283